Protein glycosylation in Anabaena cylindrica PCC 7122

Class: Protein modification. Proteins placed by automatic annotation (unreviewed entries).

Other members. Genes: Anacy_3574 (K9ZJM0), Anacy_4085 (K9ZKZ8)
